Pathway: DNA replication - Paracoccus saliphilus
KEGG pathway psap03030
Organism: Paracoccus saliphilus (Prokaryotes > Bacteria > Alphaproteobacteria > Paracoccus)
Genes are placed on KEGG's reference pathway by orthology. The organism may not use every step.
Class: Genetic Information Processing > Replication and repair

A complex network of interacting proteins and enzymes is required for DNA replication. Generally, DNA replication follows a multistep enzymatic pathway. At the DNA replication fork, a DNA helicase (DnaB or MCM complex) precedes the DNA synthetic machinery and unwinds the duplex parental DNA in cooperation with the SSB or RPA. On the leading strand, replication occurs continuously in a 5 to 3 direction, whereas on the lagging strand, DNA replication occurs discontinuously by synthesis and joining of short Okazaki fragments. In prokaryotes, the leading strand replication apparatus consists of a DNA polymerase (pol III core), a sliding clamp (beta), and a clamp loader (gamma delta complex). The DNA primase (DnaG) is needed to form RNA primers. Normally, during replication of the lagging-strand DNA template, an RNA primer is removed either by an RNase H or by the 5 to 3 exonuclease activity of DNA pol I, and the DNA ligase joins the Okazaki fragments. In eukaryotes, three DNA polymerases (alpha, delta, and epsilon) have been identified. DNA primase forms a permanent complex with DNA polymerase alpha. PCNA and RFC function as a clamp and a clamp loader. FEN 1 and RNase H1 remove the RNA from the Okazaki fragments and DNA ligase I joins the DNA.

## Genes
- JHX88_13225: 3'-5' exonuclease [K02342; EC 2.7.7.7]
- dnaQ (JHX88_20795): DNA polymerase III subunit epsilon [K02342; EC 2.7.7.7]
- dnaE (JHX88_06785): DNA polymerase III subunit alpha [K02337; EC 2.7.7.7]
- JHX88_04840: DNA polymerase III subunit gamma/tau [K02343; EC 2.7.7.7]
- JHX88_07855: DNA polymerase III subunit delta' [K02341; EC 2.7.7.7]
- JHX88_00075: DNA polymerase III subunit delta [K02340; EC 2.7.7.7]
- JHX88_07135: DNA polymerase III subunit chi [K02339; EC 2.7.7.7]
- JHX88_00010: DNA polymerase III subunit beta [K02338; EC 2.7.7.7]
- JHX88_04265: replicative DNA helicase [K02314; EC 5.6.2.3]
- JHX88_06120: DNA primase [K02316; EC 2.7.7.101]
- ssb (JHX88_13355): single-stranded DNA-binding protein [K03111]
- JHX88_22005: single-stranded DNA-binding protein [K03111]
- rnhA (JHX88_12770): ribonuclease HI [K03469; EC 3.1.26.4]
- JHX88_16675: ribonuclease HII [K03470; EC 3.1.26.4]
- polA (JHX88_12710): DNA polymerase I [K02335; EC 2.7.7.7]
- ligA (JHX88_06060): NAD-dependent DNA ligase LigA [K01972; EC 6.5.1.2]
